(R)-pantothenate biosynthesis in Vibrio sinensis

Class: Cofactor biosynthesis. Proteins placed by automatic annotation (unreviewed entries).

Sub-pathway: (R)-pantoate from 3-methyl-2-oxobutanoate
Step 1 of 2: 3-methyl-2-oxobutanoate hydroxymethyltransferase (EC 2.1.2.11). Genes: panB (DZ860_05030, A0A3A6QNK5)
  (6R)-5,10-methylene-5,6,7,8-tetrahydrofolate + 3-methyl-2-oxobutanoate + H2O = 2-dehydropantoate + (6S)-5,6,7,8-tetrahydrofolate [RHEA:11824]
Step 2 of 2: 2-dehydropantoate 2-reductase (EC 1.1.1.169). Genes: DZ860_10400 (A0A3A6QH27), DZ860_21665 (A0A3A6QJN1)
  (R)-pantoate + NADP(+) = 2-dehydropantoate + NADPH + H(+) [RHEA:16233]

Sub-pathway: (R)-pantothenate from (R)-pantoate and beta-alanine
Step 1 of 1: pantoate--beta-alanine ligase (AMP-forming) (EC 6.3.2.1). Genes: panC (DZ860_05035, A0A3A6RCX9)
  (R)-pantoate + beta-alanine + ATP = (R)-pantothenate + AMP + diphosphate + H(+) [RHEA:10912]
